Reactive oxygen species (ROS) homeostasis

Organism: Musa acuminata
Source: Plant Reactome R-MAC-9607141

Inferred computationally, by protein orthology, from the curated rice pathway; names of forms and residue numbers follow that pathway's proteins.

Parent pathway: Detoxification; Root angle formation: elongation and curvature response
Sub-pathways:
- Generation of superoxide radicals
- Removal of superoxide radicals

Participating genes (sub-pathways included) (15): Ma02_g20650, Ma03_g05770, Ma03_g09610, Ma03_g19080, Ma05_g29360, Ma06_g33550, Ma07_g19040, Ma08_g09720, Ma08_g22100, Ma08_g24400, Ma09_g05320, Ma09_g20440, Ma10_g07820, Ma10_g27120, Ma10_g27140
Oryza sativa Japonica Group genes: CPK13, CPK5, RBOHE, RBOHF